# Lipid metabolism > fatty acid biosynthesis > citrate shuttle > ATP-dependent citrate lyase heterodimer > alpha chain

Organism: Actinidia chinensis
Source: MapMan bin assignment (PLAZA 5.0)

Genes assigned to this bin (7):
Actinidia35497 Actinidia13494 Actinidia08150 Actinidia02523 Actinidia16894 Actinidia27793 Actinidia15066

Identifier: 5.1.1.2.1
Parent bin: Lipid metabolism > fatty acid biosynthesis > citrate shuttle > ATP-dependent citrate lyase heterodimer
